# Enterobacter hormaechei L51

Carbohydrate-active enzymes of this genome, by CAZy family (locus or protein name [GenBank protein]).
Taxonomy ID: 158836
Lineage: cellular organisms; Bacteria; Pseudomonadati; Pseudomonadota; Gammaproteobacteria; Enterobacterales; Enterobacteriaceae; Enterobacter; Enterobacter cloacae complex
Glycoside Hydrolases (GH) in 73 proteins; GlycosylTransferases (GT) in 42 proteins; Polysaccharide Lyases (PL) in 1 proteins; Carbohydrate Esterases (CE) in 6 proteins; Auxiliary Activitys (AA) in 1 proteins; Carbohydrate-Binding Modules (CBM) in 14 proteins

GH1 (6): D8768_05185 [QGU35341.1]; D8768_17325 [QGU37574.1]; D8768_00220 [QGU34430.1]; D8768_04280 [QGU35174.1]; D8768_06770 [QGU35626.1]; D8768_04600 [QGU35234.1]
GH2 (1): D8768_19095 [QGU37899.1]
GH3 (3): D8768_15645 [QGU37266.1]; D8768_07990 (BglX) [QGU35853.1]; D8768_14465 [QGU37052.1]
GH4 (3): D8768_06165 [QGU35512.1]; D8768_00100 [QGU34410.1]; D8768_14670 [QGU37091.1]
GH5 (1): D8768_21565 [QGU38351.1]
GH8 (1): D8768_23515 [QGU38715.1]
GH13 (7): D8768_23690 [QGU38740.1]; D8768_03720 [QGU35076.1]; D8768_04445 [QGU35204.1]; D8768_08825 [QGU36007.1]; D8768_10940 [QGU36400.1]; D8768_21800 (TreC) [QGU38392.1]; D8768_11725 (TreY) [QGU36548.1]
GH18 (1): D8768_14835 [QGU37122.1]
GH18+CBM5+CBM5 (1): D8768_16925 [QGU37498.1]
GH19 (1): D8768_15375 [QGU37220.1]
GH19+CBM73 (1): D8768_16915 [QGU37496.1]
GH20 (1): D8768_21780 [QGU38388.1]
GH23 (6): D8768_06590 [QGU35594.1]; D8768_03945 (MltC) [QGU35112.1]; D8768_06025 (MltF) [QGU35485.1]; D8768_16920 (IagB) [QGU37497.1]; D8768_10190 (EmtA) [QGU36256.1]; D8768_21095 [QGU38265.1]
GH23+CBM50+CBM50 (1): D8768_19970 [QGU38061.1]
GH24 (6): D8768_16045 [QGU37341.1]; D8768_19735 [QGU38020.1]; D8768_23450 (fragment) [QGU38703.1]; D8768_13690 [QGU36912.1]; D8768_09765 [QGU36177.1]; D8768_14950 [QGU37142.1]
GH31 (3): D8768_24375 [QGU38868.1]; D8768_15105 [QGU37171.1]; D8768_17300 [QGU37569.1]
GH32 (1): D8768_11650 [QGU36533.1]
GH36 (2): D8768_24255 [QGU38844.1]; D8768_02675 [QGU34882.1]
GH37 (2): D8768_23435 (TreF) [QGU38700.1]; D8768_10205 [QGU36259.1]
GH38 (1): D8768_17800 [QGU37663.1]
GH43 (1): D8768_20595 [QGU38172.1]
GH43+CBM91 (1): D8768_21700 [QGU38374.1]
GH65 (1): D8768_10975 [QGU36406.1]
GH73 (2): D8768_23680 [QGU38739.1]; D8768_15785 (FlgJ) [QGU37292.1]
GH77 (1): D8768_23005 [QGU38616.1]
GH88 (1): D8768_03225 [QGU34989.1]
GH102 (1): D8768_04735 [QGU35257.1]
GH103 (1): D8768_05265 [QGU35356.1]
GH105 (1): D8768_09315 [QGU38985.1]
GH127 (1): D8768_23760 [QGU38754.1]
GH154 (1): D8768_03215 [QGU34987.1]
GH186 (2): D8768_15940 [QGU37322.1]; D8768_12645 [QGU36712.1]
GHnc (4): D8768_12220 [QGU36637.1]; D8768_25885 [QGU39290.1]; D8768_04950 [QGU35297.1]; D8768_15695 (YceG) [QGU37275.1]
GT2 (11): D8768_15935 (MdoH) [QGU37321.1]; D8768_00770 [QGU34534.1]; D8768_08250 (WcaE) [QGU35903.1]; D8768_09905 [QGU36205.1]; D8768_00815 [QGU34543.1]; D8768_00730 [QGU34526.1]; D8768_00740 [QGU34528.1]; D8768_03565 (PgaC) [QGU35048.1]; D8768_08230 (WcaA) [QGU35899.1]; D8768_19750 [QGU38023.1]; D8768_23300 [QGU38673.1]
GT4 (9): D8768_08355 [QGU35923.1]; D8768_08340 [QGU35920.1]; D8768_00810 [QGU34542.1]; D8768_08350 [QGU35922.1]; D8768_00750 [QGU34530.1]; D8768_08275 (WcaI) [QGU35908.1]; D8768_00745 [QGU34529.1]; D8768_08305 (WcaL) [QGU35914.1]; D8768_08335 [QGU35919.1]
GT5 (1): D8768_23050 (GlgA) [QGU38625.1]
GT9 (3): D8768_00755 (RfaQ) [QGU34531.1]; D8768_00785 (RfaF) [QGU34537.1]; D8768_00780 (RfaC) [QGU34536.1]
GT17 (1): D8768_13175 [QGU36815.1]
GT19 (1): D8768_20120 [QGU38083.1]
GT20 (1): D8768_09195 [QGU36070.1]
GT26 (1): D8768_00935 [QGU34565.1]
GT28 (1): D8768_20695 (MurG) [QGU38190.1]
GT30 (1): D8768_00735 [QGU34527.1]
GT35 (2): D8768_23045 [QGU38624.1]; D8768_23010 [QGU38617.1]
GT51 (4): D8768_06180 [QGU35515.1]; D8768_22905 [QGU38597.1]; D8768_20275 [QGU38113.1]; D8768_02350 [QGU34820.1]
GT56 (1): D8768_00925 [QGU34563.1]
GT119 (2): D8768_20700 (FtsW) [QGU38191.1]; D8768_18155 (RodA) [QGU37722.1]
GT120 (1): D8768_00930 [QGU34564.1]
GT121 (1): D8768_00765 [QGU34533.1]
GTnc (1): D8768_08240 (WcaC) [QGU35901.1]
PL22 (1): D8768_04520 [QGU35218.1]
CE4+GH153 (1): D8768_03570 (PgaB) [QGU35049.1]
CE8 (1): D8768_17625 [QGU37633.1]
CE9 (2): D8768_18000 [QGU37700.1]; D8768_02700 (NagA) [QGU34887.1]
CE11 (1): D8768_20665 [QGU38184.1]
CEnc (1): D8768_14665 [QGU37090.1]
AA10+CBM73 (1): D8768_21775 (GbpA) [QGU38387.1]
CBM34+GH13 (1): D8768_19450 [QGU37964.1]
CBM48+GH13 (3): D8768_11730 (GlgX) [QGU36549.1]; D8768_11720 (TreZ) [QGU36547.1]; D8768_23060 (GlgX) [QGU38627.1]
CBM50 (4): D8768_03235 (LysM) [QGU34991.1]; D8768_05040 (NlpD) [QGU35314.1]; D8768_04345 [QGU35187.1]; D8768_09420 (MepM) [QGU36114.1]
CBMnc+GH13 (1): D8768_23065 (GlgB) [QGU38628.1]